Peptidoglycan biosynthesis in Roseivivax marinus

Class: Cell wall biogenesis. Proteins placed by automatic annotation (unreviewed entries).

Member: D-alanine--D-alanine ligase (EC 6.3.2.4). Genes: ddl (ATO8_03781, W4HPR4)
  2 D-alanine + ATP = D-alanyl-D-alanine + ADP + phosphate + H(+) [RHEA:11224]
Member: UDP-N-acetylmuramate dehydrogenase (EC 1.3.1.98). Genes: murB (ATO8_03776, W4HMP5), murB (ATO8_02870, W4HS20)
  UDP-N-acetyl-alpha-D-muramate + NADP(+) = UDP-N-acetyl-3-O-(1-carboxyvinyl)-alpha-D-glucosamine + NADPH + H(+) [RHEA:12248]
Member: glutamate racemase (EC 5.1.1.3). Genes: murI (ATO8_04756, W4HQ89)
  L-glutamate = D-glutamate [RHEA:12813]
Member: UDP-N-acetylmuramoyl-L-alanine--D-glutamate ligase (EC 6.3.2.9). Genes: murD (ATO8_11619, W4HIX5)
  UDP-N-acetyl-alpha-D-muramoyl-L-alanine + D-glutamate + ATP = UDP-N-acetyl-alpha-D-muramoyl-L-alanyl-D-glutamate + ADP + phosphate + H(+) [RHEA:16429]
Member: UDP-N-acetylglucosamine 1-carboxyvinyltransferase (EC 2.5.1.7). Genes: murA (ATO8_18580, W4HFL2)
  phosphoenolpyruvate + UDP-N-acetyl-alpha-D-glucosamine = UDP-N-acetyl-3-O-(1-carboxyvinyl)-alpha-D-glucosamine + phosphate [RHEA:18681]
Member: UDP-N-acetylmuramate--L-alanine ligase (EC 6.3.2.8). Genes: murC (ATO8_03761, W4HPE1)
  UDP-N-acetyl-alpha-D-muramate + L-alanine + ATP = UDP-N-acetyl-alpha-D-muramoyl-L-alanine + ADP + phosphate + H(+) [RHEA:23372]
Member: UDP-N-acetylmuramoyl-L-alanyl-D-glutamate--2,6-diaminopimelate ligase (EC 6.3.2.13). Genes: murE (ATO8_11634, W4HIU6)
  UDP-N-acetyl-alpha-D-muramoyl-L-alanyl-D-glutamate + meso-2,6-diaminopimelate + ATP = UDP-N-acetyl-alpha-D-muramoyl-L-alanyl-gamma-D-glutamyl-meso-2,6-diaminopimelate + ADP + phosphate + H(+) [RHEA:23676]
Member: peptidoglycan glycosyltransferase (EC 2.4.99.28). Genes: mrdB (ATO8_14937, W4HGU7), ATO8_13467 (W4HH79), mtgA (ATO8_05431, W4HN85), ATO8_02040 (W4HPM3)
  [GlcNAc-(1->4)-Mur2Ac(oyl-L-Ala-gamma-D-Glu-L-Lys-D-Ala-D-Ala)](n)-di-trans,octa-cis-undecaprenyl diphosphate + beta-D-GlcNAc-(1->4)-Mur2Ac(oyl-L-Ala-gamma-D-Glu-L-Lys-D-Ala-D-Ala)-di-trans,octa-cis-undecaprenyl diphosphate = [GlcNAc-(1->4)-Mur2Ac(oyl-L-Ala-gamma-D-Glu-L-Lys-D-Ala-D-Ala)](n+1)-di-trans,octa-cis-undecaprenyl diphosphate + di-trans,octa-cis-undecaprenyl diphosphate + H(+) [RHEA:23708]
Member: UDP-N-acetylmuramoyl-tripeptide--D-alanyl-D-alanine ligase (EC 6.3.2.10). Genes: murF (ATO8_11629, W4HKK8)
  D-alanyl-D-alanine + UDP-N-acetyl-alpha-D-muramoyl-L-alanyl-gamma-D-glutamyl-meso-2,6-diaminopimelate + ATP = UDP-N-acetyl-alpha-D-muramoyl-L-alanyl-gamma-D-glutamyl-meso-2,6-diaminopimeloyl-D-alanyl-D-alanine + ADP + phosphate + H(+) [RHEA:28374]
Member: phospho-N-acetylmuramoyl-pentapeptide-transferase (EC 2.7.8.13). Genes: mraY (ATO8_11624, W4HKZ6)
  UDP-N-acetyl-alpha-D-muramoyl-L-alanyl-gamma-D-glutamyl-meso-2,6-diaminopimeloyl-D-alanyl-D-alanine + di-trans,octa-cis-undecaprenyl phosphate = di-trans,octa-cis-undecaprenyl diphospho-N-acetyl-alpha-D-muramoyl-L-alanyl-D-glutamyl-meso-2,6-diaminopimeloyl-D-alanyl-D-alanine + UMP [RHEA:28386]
Member: undecaprenyldiphospho-muramoylpentapeptide beta-N-acetylglucosaminyltransferase (EC 2.4.1.227). Genes: murG (ATO8_03756, W4HPQ7)
  di-trans,octa-cis-undecaprenyl diphospho-N-acetyl-alpha-D-muramoyl-L-alanyl-D-glutamyl-meso-2,6-diaminopimeloyl-D-alanyl-D-alanine + UDP-N-acetyl-alpha-D-glucosamine = di-trans,octa-cis-undecaprenyl diphospho-[N-acetyl-alpha-D-glucosaminyl-(1->4)]-N-acetyl-alpha-D-muramoyl-L-alanyl-D-glutamyl-meso-2,6-diaminopimeloyl-D-alanyl-D-alanine + UDP + H(+) [RHEA:31227]
Other members. Genes: ATO8_20054 (W4HDP5), ATO8_20049 (W4HEL9), ATO8_17900 (W4HFN3), ATO8_18230 (W4HFU4), murJ (ATO8_14242, W4HHE9), ATO8_12191 (W4HHY3), ATO8_12201 (W4HJJ4), ATO8_08806 (W4HKP2), ATO8_06146 (W4HMD5), ATO8_08186 (W4HMF1), ATO8_06796 (W4HMR8), ATO8_04656 (W4HQ68), ATO8_04981 (W4HQD2), ATO8_01460 (W4HRA3)
